[NiFe] hydrogenase maturation in Campylobacter iguaniorum

Class: Protein modification. Proteins placed by automatic annotation (unreviewed entries).

Member. Genes: hypF (CIG1485E_0978, A0A076F9C6)
  C-terminal L-cysteinyl-[HypE protein] + carbamoyl phosphate + ATP + H2O = C-terminal S-carboxamide-L-cysteinyl-[HypE protein] + AMP + phosphate + diphosphate + H(+) [RHEA:55636]
